One subsystem of EMBL GEMs Thioclava dalianensis DLFJ1 1, a genome-scale metabolic model of Thioclava dalianensis DLFJ1 1: 20 reactions and 25 genes.
The model file names no subsystems; reactions are grouped by the subsystem or pathway that their identifiers have in BiGG, VMH, KEGG or MetaCyc, so a group may be only a fragment of its pathway.

- D-Erythrose 4-phosphate + H2O + Phosphoenolpyruvate → 2-Dehydro-3-deoxy-D-arabino-heptonate 7-phosphate + Phosphate in the cytosol. 3-deoxy-D-arabino-heptulosonate 7-phosphate synthetase (EC 2.5.1.54), encoded by WP_038060768.1.
- 2-Dehydro-3-deoxy-D-arabino-heptonate 7-phosphate → 3-Dehydroquinate + Phosphate in the cytosol. 3-dehydroquinate synthase (EC 4.2.3.4), encoded by WP_038065333.1.
- 3-Dehydroquinate → 3-Dehydroshikimate + H2O in the cytosol. 3-dehydroquinate dehydratase, irreversible (EC 4.2.1.10), encoded by WP_038065092.1.
- 3-Dehydroshikimate + H+ + Nicotinamide adenine dinucleotide phosphate - reduced ⇌ Nicotinamide adenine dinucleotide phosphate + Shikimate in the cytosol. Shikimate dehydrogenase (EC 1.1.1.282), encoded by WP_038064243.1 or WP_038067825.1.
- ATP + Shikimate → ADP + H+ + Shikimate 5-phosphate in the cytosol. Shikimate kinase (EC 2.7.1.71), encoded by WP_051693451.1.
- Phosphoenolpyruvate + Shikimate 5-phosphate ⇌ 5-O-(1-Carboxyvinyl)-3-phosphoshikimate + Phosphate in the cytosol. 3-phosphoshikimate 1-carboxyvinyltransferase (EC 2.5.1.19), encoded by WP_038065270.1.
- 5-O-(1-Carboxyvinyl)-3-phosphoshikimate → Chorismate + Phosphate in the cytosol. Chorismate synthase (EC 4.2.3.5), encoded by WP_038067395.1.
- Chorismate + L-Glutamine → Anthranilate + L-Glutamate + H+ + Pyruvate in the cytosol. Anthranilate synthase (EC 4.1.3.27), encoded by WP_038064322.1 or (WP_038067014.1 and WP_038067018.1).
- Anthranilate + 5-Phospho-alpha-D-ribose 1-diphosphate → Diphosphate + N-(5-Phospho-D-ribosyl)anthranilate in the cytosol. Anthranilate phosphoribosyltransferase (EC 2.4.2.18), encoded by WP_038067021.1.
- N-(5-Phospho-D-ribosyl)anthranilate → 1-(2-Carboxyphenylamino)-1-deoxy-D-ribulose 5-phosphate in the cytosol. Phosphoribosylanthranilate isomerase (irreversible) (EC 5.3.1.24), encoded by WP_051693443.1.
- 1-(2-Carboxyphenylamino)-1-deoxy-D-ribulose 5-phosphate + H+ → C'-(3-Indolyl)-glycerol 3-phosphate + CO2 + H2O in the cytosol. Indole-3-glycerol-phosphate synthase (EC 4.1.1.48), encoded by WP_038067023.1.
- C'-(3-Indolyl)-glycerol 3-phosphate + L-Serine → Glyceraldehyde 3-phosphate + H2O + L-Tryptophan in the cytosol. Tryptophan synthase (indoleglycerol phosphate) (EC 4.2.1.20), encoded by WP_038065630.1 and WP_038068724.1.
- C'-(3-Indolyl)-glycerol 3-phosphate → Glyceraldehyde 3-phosphate + Indole in the cytosol. Tryptophan synthase (indoleglycerol phosphate) (EC 4.2.1.20), encoded by WP_038065630.1.
- Indole + L-Serine → H2O + L-Tryptophan in the cytosol. Tryptophan synthase (indole) (EC 4.2.1.20), encoded by WP_038068724.1.
- 2-Oxoglutarate + L-Phenylalanine ⇌ L-Glutamate + Phenylpyruvate in the cytosol. Phenylalanine transaminase (EC 2.6.1.9), encoded by WP_038061053.1 or WP_038063495.1 or WP_038064003.1 or WP_038067009.1 or WP_038068167.1 or WP_038069907.1.
- 2-Oxoglutarate + L-Tyrosine ⇌ 3-(4-Hydroxyphenyl)pyruvate + L-Glutamate in the cytosol. Tyrosine transaminase (EC 2.6.1.1, 2.6.1.5, 2.6.1.57), encoded by WP_038061053.1 or WP_038063495.1 or WP_038067009.1 or WP_038068167.1 or WP_038069907.1.
- Chorismate → Prephenate in the cytosol. Chorismate mutase (EC 5.4.99.5), encoded by WP_038068990.1.
- Nicotinamide adenine dinucleotide + Prephenate → 3-(4-Hydroxyphenyl)pyruvate + CO2 + Nicotinamide adenine dinucleotide - reduced in the cytosol. Prephenate dehydrogenase (EC 1.3.1.12), encoded by WP_038061050.1 or WP_038065270.1 or WP_038068990.1.
- H+ + Prephenate → CO2 + H2O + Phenylpyruvate in the cytosol. Prephenate dehydratase (EC 4.2.1.91), encoded by WP_038067419.1.
- Coenzyme A + Indolepyruvate + Ferredoxin (oxidized form 4:2) ⇌ CO2 + H+ + Ferredoxin (reduced form 4:2) + S-2-(indol-3-yl)acetyl-CoA in the cytosol. Indolepyruvate ferredoxin oxidoreductase, no gene assigned.

Subsystem: Tyrosine, Tryptophan, and Phenylalanine Metabolism